fructan degradation

Organism: Oryza sativa japonica Nipponbare
Source: RiceCyc 3.0 (computationally predicted pathway/genome database)

Steps:
1. 6G,6-kestotetraose + H2O => 6G-kestotriose + fructose (EC 3.2.1.-; RXN-1863)
   no enzyme is linked to this step in the database
2. 1-kestotriose + H2O => fructose + sucrose (EC 3.2.1.80; RXN-1841)
   enzyme: beta-fructofuranosidase, encoded by LOC_Os04g45290.1 (LOC_OS04G45290.1), LOC_Os02g01590.1 (LOC_OS02G01590.1)

Genes (2): LOC_Os04g45290.1, LOC_Os02g01590.1

Identifier: PWY-862
Synonyms: fructan mobilization
Pathway class: Sugars; Polysaccharides
Expected taxonomic range: Embryophyta
Evidence: computational
